One subsystem of Gut microbiome atlas model msp_0355, a genome-scale metabolic model of unclassified Bacteroides (metagenomic species pangenome msp_0355): 11 reactions.
The model file names no subsystems; reactions are grouped by the subsystem or pathway that their identifiers have in BiGG, VMH, KEGG or MetaCyc, so a group may be only a fragment of its pathway.

reaction | equation | compartment | EC | gene rule | PMID
Acetyl-CoA:acetyl-CoA C-acetyltransferase | CoA + Acetoacetyl-CoA => 2 Acetyl-CoA | cytosol | 2.3.1.16, 2.3.1.9 | - | -
Palmitoyl-CoA:oxygen 2-oxidoreductase | FADH2 + (2E)-Hexadecenoyl-CoA => FAD + Palmitoyl-CoA | cytosol | 1.3.3.6, 1.3.99.3, 1.3.99.13, 1.3.99.- | - | -
(S)-3-Hydroxybutanoyl-CoA hydro-lyase | (S)-3-Hydroxybutyryl-CoA <=> H2O + Crotonyl-CoA | cytosol | 4.2.1.17 | - | -
Butanoyl-CoA:oxygen 2-oxidoreductase | Crotonyl-CoA + FADH2 => FAD + Butyryl-CoA | cytosol | 1.3.3.6, 1.3.99.2, 1.3.99.3, 1.3.99.- | - | -
Octanoyl-CoA:oxygen 2-oxidoreductase | FADH2 + (2E)-Octenoyl-CoA => FAD + Octanoyl-CoA | cytosol | 1.3.3.6, 1.3.99.3, 1.3.99.13, 1.3.99.- | - | -
Lauroyl-CoA:(acceptor) 2,3-oxidoreductase | FADH2 + (2E)-Dodecenoyl-CoA => FAD + Lauroyl-CoA | cytosol | 1.3.3.6, 1.3.99.3, 1.3.99.13, 1.3.99.- | - | -
Tetradecanoyl-CoA:(acceptor) 2,3-oxidoreductase | FADH2 + (2E)-Tetradecenoyl-CoA => FAD + Myristoyl-CoA | cytosol | 1.3.3.6, 1.3.99.3, 1.3.99.13, 1.3.99.- | - | -
Hexanoyl-CoA:(acceptor) 2,3-oxidoreductase | FADH2 + (2E)-Hexenoyl-CoA => FAD + Hexanoyl-CoA | cytosol | 1.3.3.6, 1.3.99.2, 1.3.99.3, 1.3.99.13, 1.3.99.- | - | -
Decanoyl-CoA:(acceptor) 2,3-oxidoreductase | FADH2 + (2E)-Decenoyl-CoA => FAD + Decanoyl-CoA | cytosol | 1.3.3.6, 1.3.99.3, 1.3.99.13, 1.3.99.- | - | -
primary_alcohol:NAD+ oxidoreductase | NADH + H+ + RCHO => NAD + 1-Alcohol | cytosol | 1.1.1.1, 1.1.1.71 | - | -
Rubredoxin:NAD+ oxidoreductase | NAD + Reduced rubredoxin <=> NADH + H+ + Oxidized rubredoxin | cytosol | 1.18.1.1, 1.18.1.4 | - | -

Subsystem: Fatty Acid Degradation